Glycolate biosynthesis in Methylobacterium pseudosasicola

Class: Organic acid metabolism. Proteins placed by automatic annotation (unreviewed entries).

Sub-pathway: glycolate from 2-phosphoglycolate
Step 1 of 1: phosphoglycolate phosphatase (EC 3.1.3.18). Genes: SAMN05192568_101113 (A0A1I4KM85)
  2-phosphoglycolate + H2O = glycolate + phosphate [RHEA:14369]
